Streptomycin biosynthesis - Paeniglutamicibacter sp. Y32M11
KEGG pathway paey00521
Organism: Paeniglutamicibacter sp. Y32M11 (Prokaryotes > Bacteria > Actinomycetota > Paeniglutamicibacter)
Derived from the reference map by orthology, which does not show that the pathway is active here.
Class: Metabolism > Biosynthesis of other secondary metabolites

Reactions:
- D-Glucose 1-phosphate <=> D-Glucose 6-phosphate (R08639, EC 5.4.2.2). Catalysed by phosphoglucomutase: pgm (KUF55_00255).
- D-Glucose 6-phosphate <=> 1D-myo-Inositol 3-phosphate (R07324, EC 5.5.1.4). Catalysed by myo-inositol-1-phosphate synthase: KUF55_18515.
- 1D-myo-Inositol 3-phosphate => myo-Inositol. 1D-myo-Inositol 3-phosphate + H2O <=> myo-Inositol + Orthophosphate (R01187, EC 3.1.3.25). Catalysed by myo-inositol-1(or 4)-monophosphatase: KUF55_03005, KUF55_04260.
- myo-Inositol => 2,4,6/3,5-Pentahydroxycyclohexanone. myo-Inositol + NAD+ <=> 2,4,6/3,5-Pentahydroxycyclohexanone + NADH + H+ (R01183, EC 1.1.1.18). Catalysed by myo-inositol 2-dehydrogenase / D-chiro-inositol 1-dehydrogenase: KUF55_02675, KUF55_02700, iolG (KUF55_02720), KUF55_02820.
- D-Glucose => D-Glucose 6-phosphate. ATP + D-Glucose <=> ADP + D-Glucose 6-phosphate (R00299, EC 2.7.1.2). Catalysed by glucokinase: KUF55_02630, KUF55_04505, KUF55_14705.
